Sulfur metabolism - Pseudomonas piscis
KEGG pathway ppii00920
Organism: Pseudomonas piscis (Prokaryotes > Bacteria > other Gammaproteobacteria > Pseudomonas)
Derived from the reference map by orthology, which does not show that the pathway is active here.
Class: Metabolism > Energy metabolism

[Assimilatory sulfate reduction, sulfate => H2S (module M00176, complete in this genome)]
1) Sulfate <=> Adenylyl sulfate. ATP + Sulfate <=> Diphosphate + Adenylyl sulfate (R00529, EC 2.7.7.4). Catalysed by bifunctional enzyme CysN/CysC: cysN (QL104_04730); sulfate adenylyltransferase subunit 2: cysD (QL104_04725).
2) Adenylyl sulfate => 3'-Phosphoadenylyl sulfate. ATP + Adenylyl sulfate <=> ADP + 3'-Phosphoadenylyl sulfate (R00509, EC 2.7.1.25). Catalysed by adenylylsulfate kinase: cysC (QL104_02635); bifunctional enzyme CysN/CysC: cysN.
3) 3'-Phosphoadenylyl sulfate => Sulfite. Thioredoxin + 3'-Phosphoadenylyl sulfate <=> Thioredoxin disulfide + Sulfite + Adenosine 3',5'-bisphosphate (R02021, EC 1.8.4.8). Catalysed by phosphoadenosine phosphosulfate reductase: QL104_09725.
4) Sulfite <=> Hydrogen sulfide. Hydrogen sulfide + 3 NADP+ + 3 H2O <=> Sulfite + 3 NADPH + 3 H+ (R00858, EC 1.8.1.2). Catalysed by sulfite reductase (NADPH) flavoprotein alpha-component: QL104_04355; sulfite reductase (NADPH) hemoprotein beta-component: QL104_16885, QL104_19365.

[Cysteine biosynthesis, serine => cysteine (module M00021, complete in this genome)]
1) L-Serine => O-Acetyl-L-serine. L-Serine + Acetyl-CoA <=> O-Acetyl-L-serine + CoA (R00586, EC 2.3.1.30). Catalysed by serine O-acetyltransferase: cysE (QL104_25415), epsC (QL104_26405), epsC (QL104_01315).
2) O-Acetyl-L-serine + Hydrogen sulfide => L-Cysteine. O-Acetyl-L-serine + Hydrogen sulfide <=> L-Cysteine + Acetate (R00897, EC 2.5.1.47). Catalysed by cysteine synthase: QL104_06660, cysK (QL104_07970).

[Dimethylsulfoniopropionate (DMSP) degradation, demethylation pathway, DMSP => methanethiol (module M00990, partly present)]
1) S,S-Dimethyl-beta-propiothetin => 3-(Methylthio)propanoate. Reaction R10333. No gene is listed for this step.
2) 3-(Methylthio)propanoate => 3-(Methylthio)propanoyl-CoA. ATP + 3-(Methylthio)propanoate + CoA <=> AMP + Diphosphate + 3-(Methylthio)propanoyl-CoA (R10820, EC 6.2.1.44). Catalysed by 3-(methylthio)propionyl---CoA ligase: QL104_11410.
3) 3-(Methylthio)propanoyl-CoA => 3-(Methylthio)acryloyl-CoA. 3-(Methylthio)propanoyl-CoA + Acceptor <=> 3-(Methylthio)acryloyl-CoA + Reduced acceptor (R11130, EC 1.3.99.41). Catalysed by 3-(methylsulfanyl)propanoyl-CoA dehydrogenase: QL104_11405, QL104_28755, QL104_28765.
4) 3-(Methylthio)acryloyl-CoA => Methanethiol + Acetaldehyde. Reaction R10936. No gene is listed for this step.

[Further reactions]
  Thiosulfate => Sulfate. Thiosulfate + 5 H2O + 8 Ferricytochrome c <=> 2 Sulfate + 8 Ferrocytochrome c + 10 H+ (R10151). Catalysed by sulfur-oxidizing protein SoxY: QL104_11675.
  3'-Phosphoadenylyl sulfate => Adenylyl sulfate. 3'-Phosphoadenylyl sulfate + H2O <=> Adenylyl sulfate + Orthophosphate (R00508, EC 3.1.3.7). Catalysed by 3'(2'), 5'-bisphosphate nucleotidase: cysQ (QL104_01540).
  O-Succinyl-L-homoserine + Hydrogen sulfide => Succinate + L-Homocysteine. O-Succinyl-L-homoserine + Hydrogen sulfide <=> L-Homocysteine + Succinate (R01288, EC 2.5.1.-). Catalysed by O-succinylhomoserine sulfhydrylase: QL104_10925.
  Hydrogen sulfide => Polysulfide. n Hydrogen sulfide + n Quinone <=> Polysulfide + n Hydroquinone (R10152, EC 1.8.5.4). Catalysed by sulfide:quinone oxidoreductase: QL104_13520.
  Thiosulfate => Sulfite. Thiosulfate + Cyanide ion <=> Sulfite + Thiocyanate (R01931, EC 2.8.1.1). Catalysed by thiosulfate/3-mercaptopyruvate sulfurtransferase: QL104_29650, rhdA (QL104_02760); thiosulfate sulfurtransferase: glpE (QL104_28610).
  L-Homoserine => O-Succinyl-L-homoserine. Succinyl-CoA + L-Homoserine <=> CoA + O-Succinyl-L-homoserine (R01777, EC 2.3.1.46). Catalysed by homoserine O-acetyltransferase/O-succinyltransferase: QL104_29545.
  Taurine => Sulfite. Taurine + 2-Oxoglutarate + Oxygen <=> Sulfite + Aminoacetaldehyde + Succinate + CO2 (R05320, EC 1.14.11.17). Catalysed by taurine dioxygenase: tauD (QL104_01400).
  Alkanesulfonate => Sulfite. Alkanesulfonate + Reduced FMN + Oxygen <=> Aldehyde + FMN + Sulfite + H2O (R07210, EC 1.14.14.5). Catalysed by FMN reductase: msuE (QL104_21565), ssuE (QL104_30015); alkanesulfonate monooxygenase: ssuD (QL104_21570), ssuD (QL104_30005).
  Dimethyl sulfone => Methanesulfonic acid. Dimethyl sulfone + 2 Reduced FMN + 2 Oxygen <=> Methanesulfonic acid + Formaldehyde + 2 FMN + 2 H2O (R10203, EC 1.14.14.35). Catalysed by dimethylsulfone monooxygenase: sfnG (QL104_14130).
  Methanesulfonic acid => Sulfite. Methanesulfonic acid + Reduced FMN + Oxygen <=> FMN + Sulfite + H2O + Formaldehyde (R10206, EC 1.14.14.34, 1.14.14.5). Catalysed by FMN reductase: msuE, ssuE; alkanesulfonate monooxygenase: ssuD.

[Other genes on the map]
  QL104_08820: sulfate ABC transporter substrate-binding protein [K02048]
  QL104_01040: sulfate ABC transporter substrate-binding protein [K23163]
  cysT (QL104_01045): sulfate ABC transporter permease subunit CysT [K02046]
  cysW (QL104_01050): sulfate ABC transporter permease subunit CysW [K02047]
  QL104_01055: sulfate ABC transporter ATP-binding protein [K02045; EC 7.3.2.3]
  tauA (QL104_01415): taurine ABC transporter substrate-binding protein [K15551]
  tauC (QL104_01405): taurine ABC transporter permease TauC [K15552]
  tauB (QL104_01410): taurine ABC transporter ATP-binding subunit [K10831; EC 7.6.2.7]
  QL104_07055: ABC transporter substrate-binding protein [K15553]
  QL104_07090: aliphatic sulfonate ABC transporter substrate-binding protein [K15553]
  QL104_13440: aliphatic sulfonate ABC transporter substrate-binding protein [K15553]
  QL104_30010: sulfonate ABC transporter substrate-binding protein [K15553]
  QL104_01095: ABC transporter substrate-binding protein [K15553]
  QL104_07030: ABC transporter permease [K15554]
  ssuC (QL104_30000): aliphatic sulfonate ABC transporter permease SsuC [K15554]
  QL104_01090: ABC transporter permease subunit [K15554]
  QL104_07035: ABC transporter ATP-binding protein [K15555; EC 7.6.2.14]
  ssuB (QL104_29995): aliphatic sulfonates ABC transporter ATP-binding protein [K15555; EC 7.6.2.14]
  QL104_01085: ABC transporter ATP-binding protein [K15555; EC 7.6.2.14]

[Modules complete in this genome]
  Cysteine biosynthesis, serine => cysteine (M00021)
  Assimilatory sulfate reduction, sulfate => H2S (M00176)
